Urate degradation in Pandoraea sputorum

Class: Purine metabolism. Proteins placed by automatic annotation (unreviewed entries).

Sub-pathway: (S)-allantoin from urate
Step 3 of 3: 2-oxo-4-hydroxy-4-carboxy-5-ureidoimidazoline decarboxylase (EC 4.1.1.97). Genes: uao (SAMEA4530655_02591, A0A239SKZ6)
  5-hydroxy-2-oxo-4-ureido-2,5-dihydro-1H-imidazole-5-carboxylate + H(+) = (S)-allantoin + CO2 [RHEA:26301]
